# Cell wall organisation > pectin > xylogalacturonan > biosynthesis

Organism: Sorghum bicolor
Source: MapMan bin assignment (PLAZA 5.0)

Cell wall organisation > pectin > xylogalacturonan > biosynthesis > xylogalacturonan xylosyltransferase (3):
LOC8072457, LOC8063636, LOC8076180

Identifier: 21.3.4.1
Parent bin: Cell wall organisation > pectin > xylogalacturonan
Child terms with annotated genes: Cell wall organisation > pectin > xylogalacturonan > biosynthesis > xylogalacturonan xylosyltransferase (3)
